A KEGG organism pathway
Organism: Cellulophaga baltica NN016038 (Prokaryotes > Bacteria > Bacteroidota > Cellulophaga)
Genes are placed on KEGG's reference pathway by orthology. The organism may not use every step.

[Reactions]
  2-Oxo-3-hydroxy-4-phosphobutanoate <=> O-Phospho-4-hydroxy-L-threonine. O-Phospho-4-hydroxy-L-threonine + 2-Oxoglutarate <=> 2-Oxo-3-hydroxy-4-phosphobutanoate + L-Glutamate (R05085, EC 2.6.1.52). Catalysed by phosphoserine aminotransferase: M667_17365.
  3-Amino-2-oxopropyl phosphate => Pyridoxine phosphate. 3-Amino-2-oxopropyl phosphate + 1-Deoxy-D-xylulose 5-phosphate <=> Pyridoxine phosphate + Orthophosphate + 2 H2O (R05838, EC 2.6.99.2). Catalysed by pyridoxine 5-phosphate synthase: M667_07955.
  Pyridoxine phosphate => Pyridoxal phosphate. Pyridoxine phosphate + Oxygen <=> Hydrogen peroxide + Pyridoxal phosphate (R00278, EC 1.4.3.5). Catalysed by pyridoxamine 5'-phosphate oxidase: M667_11430, M667_10365.
  O-Phospho-4-hydroxy-L-threonine => 4-Hydroxy-L-threonine. O-Phospho-4-hydroxy-L-threonine + H2O <=> 4-Hydroxy-L-threonine + Orthophosphate (R05086, EC 4.2.3.1). Catalysed by threonine synthase: M667_11555.
  Pyridoxine <=> Pyridoxal. Pyridoxine + Oxygen <=> Pyridoxal + Hydrogen peroxide (R01711, EC 1.4.3.5). Catalysed by pyridoxamine 5'-phosphate oxidase: M667_11430, M667_10365.
  Pyridoxamine phosphate => Pyridoxal phosphate. Pyridoxamine phosphate + H2O + Oxygen <=> Pyridoxal phosphate + Ammonia + Hydrogen peroxide (R00277, EC 1.4.3.5). Catalysed by pyridoxamine 5'-phosphate oxidase: M667_11430, M667_10365.
  Pyridoxamine <=> Pyridoxal. Pyridoxamine + H2O + Oxygen <=> Pyridoxal + Ammonia + Hydrogen peroxide (R01710, EC 1.4.3.5). Catalysed by pyridoxamine 5'-phosphate oxidase: M667_11430, M667_10365.

Name of this pathway: Vitamin B6 metabolism - Cellulophaga baltica NN016038
KEGG pathway cbal00750
Class: Metabolism > Metabolism of cofactors and vitamins
